Organism: Stenotrophomonas terrae. Proteins placed by automatic annotation (unreviewed entries).

Sub-pathway: L-glutamate 5-semialdehyde from L-glutamate
Step 1 of 2: glutamate 5-kinase (EC 2.7.2.11). Genes: proB (ABB27_00400, A0A0R0D2J6)
  L-glutamate + ATP = L-glutamyl 5-phosphate + ADP [RHEA:14877]
Step 2 of 2: glutamate-5-semialdehyde dehydrogenase (EC 1.2.1.41). Genes: proA (ABB27_00395, A0A0R0CRZ9)
  L-glutamate 5-semialdehyde + phosphate + NADP(+) = L-glutamyl 5-phosphate + NADPH + H(+) [RHEA:19541]

Sub-pathway: L-proline from L-glutamate 5-semialdehyde
Step 1 of 1: pyrroline-5-carboxylate reductase (EC 1.5.1.2). Genes: proC (ABB27_11865, A0A0R0CLT1)
  L-proline + NADP(+) = (S)-1-pyrroline-5-carboxylate + NADPH + 2 H(+) [RHEA:14109]
  L-proline + NAD(+) = (S)-1-pyrroline-5-carboxylate + NADH + 2 H(+) [RHEA:14105]

Pathway: L-proline biosynthesis (amino-acid biosynthesis) in Stenotrophomonas terrae.
